Fatty acids biosynthesis in Sebaldella termitidis ATCC 33386

Genome GCF_000024405.1 (Fusobacteriota); 10 of 15 orthologous groups present.

- AccA, Acetyl-CoA carboxylase alpha subunit (COG0825; EC 6.4.1.2): STERM_RS08430 (WP_012861168.1, 314 aa)
- AccB, Biotin carboxyl carrier protein (COG0511): STERM_RS05825 (WP_012860643.1, 154 aa), STERM_RS08605 (WP_012861202.1, 131 aa)
- AccD, Acetyl-CoA carboxylase beta subunit (COG0777; EC 6.4.1.2): STERM_RS08425 (WP_012861167.1, 283 aa)
- FabD, Malonyl CoA-acyl carrier protein transacylase (COG0331; EC 2.3.1.39): STERM_RS12120 (WP_012861911.1, 301 aa)
- FabH, 3-oxoacyl-[acyl-carrier-protein] synthase III (COG0332; EC 2.3.1.41;EC 2.3.1.180): STERM_RS12130 (WP_280109827.1, 327 aa), STERM_RS15325 (WP_012862536.1, 325 aa)
- FabG, 3-oxoacyl-[acyl-carrier-protein] reductase (COG1028; EC 1.1.1.100): STERM_RS00160 (WP_012859520.1, 252 aa), STERM_RS02415 (WP_012859961.1, 253 aa), STERM_RS03285 (WP_012860137.1, 259 aa), STERM_RS05245 (WP_012860527.1, 258 aa), STERM_RS06705 (WP_012860824.1, 254 aa), STERM_RS09790 (WP_012861440.1, 267 aa), STERM_RS15805 (WP_012862627.1, 267 aa), STERM_RS16990 (WP_012862861.1, 264 aa), STERM_RS17960 (WP_012863052.1, 236 aa), STERM_RS20075 (WP_012863453.1, 283 aa)
- FabA, 3-hydroxymyristoyl/3-hydroxydecanoyl-[acyl carrier protein] dehydratase (COG0764; EC 4.2.1.59): STERM_RS11565 (WP_012861800.1, 141 aa)
- FabB, 3-oxoacyl-[acyl-carrier-protein] synthase (COG0304; EC 2.3.1.41): STERM_RS01500 (WP_012859782.1, 410 aa), STERM_RS12105 (WP_012861908.1, 411 aa)
- CaiA, Acyl-CoA dehydrogenase (COG1960; EC 1.3.99.-): STERM_RS10645 (WP_012861613.1, 477 aa)
- AcpP, Acyl carrier protein (COG0236): STERM_RS12110 (WP_012861909.1, 73 aa)
Not found in this genome: AccC (COG0439), FabI (COG0623), PaaJ (COG0183), FadB (COG1250), CaiD (COG1024)
